Organism: Glycine max

Inferred computationally, by protein orthology, from the curated rice pathway; names of forms and residue numbers follow that pathway's proteins.

Steps (the source gives no order):

Step 1. Transcription of LIC
Outputs: Homologues of OsLIC
Compartment: nucleoplasm
Negative regulators: BZR/BES
Where:
  Homologues of OsLIC = any of LOC100782777, LOC100814339
  BZR/BES = any of Homologues of BES like (LOC_Os07g39220), Homologues of BZR1 (LOC_Os01g10610)
  Homologues of BES like (LOC_Os07g39220) = any of BES1-6, BES1-4, BES1-1, BZL3, BZL2, BEHL1
  Homologues of BZR1 (LOC_Os01g10610) = any of BES1-9, BES1-10, BES1-12, BES1-11
Follows, from another pathway: Phospho BZR/BES is dephosphorylated

Step 2. Transcription of HSFA2D
Outputs: Homologues of HSFA2D
Compartment: nucleoplasm
Where:
  Homologues of HSFA2D = any of HSFA2D (LOC100794264), HSFA2D (GLYMA_10G029600), HSFA2D (HSF-23), HSFA2D (HSF-22), HSFA2D (LOC100811798), HSFA2D (HSF-37)

Step 3. Transcription of WOX6
Outputs: Homologues of WOX6
Compartment: nucleoplasm
Negative regulators: OsHOX1-OsHOX28
Where:
  Homologues of WOX6 = any of WOX6 (LOC100818735), WOX6 (LOC100791266)
  OsHOX1-OsHOX28 = complex of Homologues of OsHOX1, Ghost homologue of OsHOX28
  Homologues of OsHOX1 = any of OsHOX1 (LOC100787231), OsHOX1 (LOC547858), OsHOX1 (LOC100783851), OsHOX1 (LOC100813367)

Step 4. Expression of OsEXPA5
Outputs: Homologues of EXPB5
Compartment: basolateral plasma membrane
Where:
  Homologues of EXPB5 = any of EXPB5 (EXPB2), EXPB5, EXPB5 (CIM1), EXPB5 (EXPB3)

Members (28): BEHL1, BES1-1, BES1-10, BES1-11, BES1-12, BES1-4, BES1-6, BES1-9, BZL2, BZL3, CIM1, EXPB2, EXPB3, EXPB5, GLYMA_10G029600, HSF-22, HSF-23, HSF-37, LOC100782777, LOC100783851, LOC100787231, LOC100791266, LOC100794264, LOC100811798, LOC100813367, LOC100814339, LOC100818735, LOC547858

Pathway: Shoot (tiller) formation and regulation of tiller angle
Plant Reactome R-GMA-9924451; GO: gravitropism (GO:0009630)

Part of: Shoot gravitropism: development, growth, and architecture of shoot in response to gravity